# Protein translocation > endoplasmic reticulum > co-translational insertion system > Sec61 subcomplex > subunit gamma

Organism: Helianthus annuus
Source: MapMan bin assignment (PLAZA 5.0)

Genes assigned to this bin (3):
- HanXRQChr14g0450821
- HanXRQChr07g0198191
- HanXRQChr05g0155171

Identifier: 23.3.1.3.3
Parent bin: Protein translocation > endoplasmic reticulum > co-translational insertion system > Sec61 subcomplex
